# Carbon fixation pathways in prokaryotes - Cyanobacterium endosymbiont of Rhopalodia gibberula
KEGG pathway cer00720
Organism: Cyanobacterium endosymbiont of Rhopalodia gibberula (Prokaryotes > Bacteria > Cyanobacteriota > unclassified Cyanobacteria)
Genes are placed on KEGG's reference pathway by orthology. The organism may not use every step.
Class: Metabolism > Energy metabolism

Reactions:
  Acetyl-CoA => Malonyl-CoA. ATP + Acetyl-CoA + HCO3- <=> ADP + Orthophosphate + Malonyl-CoA (R00742, EC 6.4.1.2). Catalysed by acetyl-CoA carboxylase, biotin carboxylase subunit: accC (RGRSB_0940); acetyl-CoA carboxylase carboxyl transferase subunit alpha: accA (RGRSB_1294); acetyl-CoA carboxylase carboxyl transferase subunit beta: accD (RGRSB_1703); acetyl-CoA carboxylase biotin carboxyl carrier protein: accB (RGRSB_1184).
  Fumarate <=> (S)-Malate. (S)-Malate <=> Fumarate + H2O (R01082, EC 4.2.1.2). Catalysed by fumarate hydratase, class II: fumC (RGRSB_1801).
  Pyruvate => Phosphoenolpyruvate. ATP + Pyruvate + H2O <=> AMP + Phosphoenolpyruvate + Orthophosphate (R00199, EC 2.7.9.2). Catalysed by pyruvate, water dikinase: RGRSB_1019.
  Phosphoenolpyruvate => Oxaloacetate. Orthophosphate + Oxaloacetate <=> H2O + Phosphoenolpyruvate + CO2 (R00345, EC 4.1.1.31). Catalysed by phosphoenolpyruvate carboxylase: ppc (RGRSB_0745).
  Succinate => Succinyl-CoA. ATP + Succinate + CoA <=> ADP + Orthophosphate + Succinyl-CoA (R00405, EC 6.2.1.5). Catalysed by succinyl-CoA synthetase alpha subunit: sucD (RGRSB_0322); succinyl-CoA synthetase beta subunit: sucC (RGRSB_0323).
  2-Oxoglutarate => Isocitrate. Isocitrate + NADP+ <=> 2-Oxoglutarate + CO2 + NADPH + H+ (R00267, EC 1.1.1.42). Catalysed by isocitrate dehydrogenase: icd (RGRSB_1273).
  Isocitrate => cis-Aconitate. Isocitrate <=> cis-Aconitate + H2O (R01900, EC 4.2.1.3). Catalysed by aconitate hydratase 2 / 2-methylisocitrate dehydratase: acnB (RGRSB_1058).
  cis-Aconitate => Citrate. Citrate <=> cis-Aconitate + H2O (R01325, EC 4.2.1.3). Catalysed by aconitate hydratase 2 / 2-methylisocitrate dehydratase: acnB.
  10-Formyltetrahydrofolate => 5,10-Methenyltetrahydrofolate. 5,10-Methenyltetrahydrofolate + H2O <=> 10-Formyltetrahydrofolate + H+ (R01655, EC 3.5.4.9). Catalysed by methylenetetrahydrofolate dehydrogenase (NADP+) / methenyltetrahydrofolate cyclohydrolase: folD (RGRSB_0910).
  5,10-Methenyltetrahydrofolate => 5,10-Methylenetetrahydrofolate. 5,10-Methylenetetrahydrofolate + NADP+ <=> 5,10-Methenyltetrahydrofolate + NADPH (R01220, EC 1.5.1.5). Catalysed by methylenetetrahydrofolate dehydrogenase (NADP+) / methenyltetrahydrofolate cyclohydrolase: folD.
  5,10-Methylenetetrahydrofolate => 5-Methyltetrahydrofolate. 5-Methyltetrahydrofolate + NAD+ <=> 5,10-Methylenetetrahydrofolate + NADH + H+ (R07168, EC 1.5.1.54). Catalysed by methylenetetrahydrofolate reductase (NADH): RGRSB_0158.
  Acetyl phosphate <=> Acetate. ATP + Acetate <=> ADP + Acetyl phosphate (R00315, EC 2.7.2.1). Catalysed by acetate kinase: ackA (RGRSB_0882).
